Organism: Chlamydomonas reinhardtii
Source: MapMan bin assignment (PLAZA 5.0)

Genes assigned to this bin (3):
- CHLRE_12g521851v5 (uncharacterized protein)
- CHLRE_06g295826v5 (uncharacterized protein)
- CHLRE_11g467679v5 (uncharacterized protein)

MapMan bin: Solute transport > carrier-mediated transport > plastidial nitrite transporter (NITR2)
Identifier: 24.2.23
Parent bin: Solute transport > carrier-mediated transport
